Cysteine and methionine metabolism - Ureaplasma diversum
KEGG pathway ude00270
Organism: Ureaplasma diversum (Prokaryotes > Bacteria > Mycoplasmatota > Ureaplasma)
Projected from a reference pathway through KEGG orthologs, so not all of it need apply to this organism.
Only part of this genome's gene assignments is listed here.
Class: Metabolism > Amino acid metabolism

Cysteine and methionine are sulfur-containing amino acids. Cysteine is synthesized from serine through different pathways in different organism groups. In bacteria and plants, cysteine is converted from serine (via acetylserine) by transfer of hydrogen sulfide. In animals, methionine-derived homocysteine is used as sulfur source and its condensation product with serine (cystathionine) is converted to cysteine. Cysteine is metabolized to pyruvate in multiple routes. Methionine is an essential amino acid, which animals cannot synthesize. In bacteria and plants, methionine is synthesized from aspartate. S-Adenosylmethionine (SAM), synthesized from methionine and ATP, is a methyl group donor in many important transfer reactions including DNA methylation for regulation of gene expression. SAM may also be used to regenerate methionine in the methionine salvage pathway.

Reactions
S-Adenosyl-L-methionine => S-Adenosyl-L-homocysteine. S-Adenosyl-L-methionine + DNA cytosine <=> S-Adenosyl-L-homocysteine + 5-Methylcytosine in DNA (R04858, EC 2.1.1.37). Catalysed by DNA (cytosine-5)-methyltransferase 1: JM47_03195.
